Pathway: Benzoate degradation - Stackebrandtia nassauensis
KEGG pathway sna00362
Organism: Stackebrandtia nassauensis (Prokaryotes > Bacteria > Actinomycetota > Stackebrandtia)
Genes are placed on KEGG's reference pathway by orthology. The organism may not use every step.
Class: Metabolism > Xenobiotics biodegradation and metabolism

[Reactions]
  2-Oxo-2,3-dihydrofuran-5-acetate => 3-Oxoadipate. 2-Oxo-2,3-dihydrofuran-5-acetate + H2O <=> 3-Oxoadipate (R02991, EC 3.1.1.24). Catalysed by 3-oxoadipate enol-lactonase: Snas_2323, Snas_5558, Snas_2836.
  Cyclohexane-1-carboxylate => trans-4-Hydroxycyclohexanecarboxylate. Cyclohexane-1-carboxylate + 2 Reduced ferredoxin + Oxygen + 2 H+ <=> trans-4-Hydroxycyclohexanecarboxylate + 2 Oxidized ferredoxin + H2O (R13327, EC 1.14.15.40). Catalysed by 3-phenylpropionate/trans-cinnamate dioxygenase ferredoxin reductase component: Snas_2828.
  3-Oxoadipyl-CoA => Succinyl-CoA + Acetyl-CoA. Succinyl-CoA + Acetyl-CoA <=> CoA + 3-Oxoadipyl-CoA (R00829, EC 2.3.1.16). Catalysed by acetyl-CoA acyltransferase: Snas_2379.
  3,4-Dihydroxybenzoate => 3-Carboxy-cis,cis-muconate. 3,4-Dihydroxybenzoate + Oxygen <=> 3-Carboxy-cis,cis-muconate (R01631, EC 1.13.11.3). Catalysed by protocatechuate 3,4-dioxygenase, alpha subunit: Snas_2325; protocatechuate 3,4-dioxygenase, beta subunit: Snas_2326.
  3-Carboxy-cis,cis-muconate => 2-Carboxy-2,5-dihydro-5-oxofuran-2-acetate. 2-Carboxy-2,5-dihydro-5-oxofuran-2-acetate <=> 3-Carboxy-cis,cis-muconate (R03307, EC 5.5.1.2). Catalysed by 3-carboxy-cis,cis-muconate cycloisomerase: Snas_2324.
  2-Carboxy-2,5-dihydro-5-oxofuran-2-acetate <=> 2-Oxo-2,3-dihydrofuran-5-acetate. 2-Carboxy-2,5-dihydro-5-oxofuran-2-acetate <=> 2-Oxo-2,3-dihydrofuran-5-acetate + CO2 (R03470, EC 4.1.1.44). Catalysed by 4-carboxymuconolactone decarboxylase: Snas_2322.
  Parapyruvate => Pyruvate. Parapyruvate <=> 2 Pyruvate (R00008, EC 4.1.3.17). Catalysed by 4-hydroxy-4-methyl-2-oxoglutarate aldolase: Snas_4928.
  3-Hydroxypimeloyl-CoA => 3-Oxopimeloyl-CoA. 3-Hydroxypimeloyl-CoA + NAD+ <=> 3-Oxopimeloyl-CoA + NADH + H+ (R05305, EC 1.1.1.35). Catalysed by 3-hydroxyacyl-CoA dehydrogenase / enoyl-CoA hydratase / 3-hydroxybutyryl-CoA epimerase: Snas_3890.
  3-Oxopimeloyl-CoA => Glutaryl-CoA. 3-Oxopimeloyl-CoA + CoA <=> Glutaryl-CoA + Acetyl-CoA (R05586, EC 2.3.1.16). Catalysed by acetyl-CoA acyltransferase: Snas_2379.
  Crotonoyl-CoA => (S)-3-Hydroxybutanoyl-CoA. (S)-3-Hydroxybutanoyl-CoA <=> Crotonoyl-CoA + H2O (R03026, EC 4.2.1.17). Catalysed by enoyl-CoA hydratase: Snas_4849; 3-hydroxyacyl-CoA dehydrogenase / enoyl-CoA hydratase / 3-hydroxybutyryl-CoA epimerase: Snas_3890.
  (S)-3-Hydroxybutanoyl-CoA => Acetoacetyl-CoA. (S)-3-Hydroxybutanoyl-CoA + NADP+ <=> Acetoacetyl-CoA + NADPH + H+ (R01976, EC 1.1.1.157). Catalysed by 3-hydroxybutyryl-CoA dehydrogenase: Snas_1602, Snas_1842, Snas_5907.
  Acetoacetyl-CoA => Acetyl-CoA. 2 Acetyl-CoA <=> CoA + Acetoacetyl-CoA (R00238, EC 2.3.1.16, 2.3.1.9). Catalysed by acetyl-CoA C-acetyltransferase: Snas_3019, Snas_3891, Snas_5999, Snas_0957; acetyl-CoA acyltransferase: Snas_2379.
  4-Carboxy-4-hydroxy-2-oxoadipate <=> Oxaloacetate + Pyruvate (R00350, EC 4.1.3.17). Catalysed by 4-hydroxy-4-methyl-2-oxoglutarate aldolase: Snas_4928.
